A KEGG organism pathway
Organism: Pusillibacter faecalis (Prokaryotes > Bacteria > Clostridia > Pusillibacter)
Projected from a reference pathway through KEGG orthologs, so not all of it need apply to this organism.

Reaction sequence 1:
1. 5-Phospho-alpha-D-ribose 1-diphosphate <=> 1-(5-Phospho-D-ribosyl)-ATP. 1-(5-Phospho-D-ribosyl)-ATP + Diphosphate <=> ATP + 5-Phospho-alpha-D-ribose 1-diphosphate (R01071, EC 2.4.2.17). Catalysed by ATP phosphoribosyltransferase: MM59RIKEN_11730.
2. 1-(5-Phospho-D-ribosyl)-ATP => Phosphoribosyl-AMP. 1-(5-Phospho-D-ribosyl)-ATP + H2O <=> Phosphoribosyl-AMP + Diphosphate (R04035, EC 3.6.1.31). Catalysed by phosphoribosyl-AMP cyclohydrolase / phosphoribosyl-ATP pyrophosphohydrolase: hisI (MM59RIKEN_11810).
3. Phosphoribosyl-AMP => 5-(5-Phospho-D-ribosylaminoformimino)-1-(5-phosphoribosyl)-imidazole-4-carboxamide. Phosphoribosyl-AMP + H2O <=> 5-(5-Phospho-D-ribosylaminoformimino)-1-(5-phosphoribosyl)-imidazole-4-carboxamide (R04037, EC 3.5.4.19). Catalysed by phosphoribosyl-AMP cyclohydrolase / phosphoribosyl-ATP pyrophosphohydrolase: hisI.
4. 5-(5-Phospho-D-ribosylaminoformimino)-1-(5-phosphoribosyl)-imidazole-4-carboxamide <=> N-(5'-Phospho-D-1'-ribulosylformimino)-5-amino-1-(5''-phospho-D-ribosyl)-4-imidazolecarboxamide (R04640, EC 5.3.1.16). Catalysed by phosphoribosylformimino-5-aminoimidazole carboxamide ribotide isomerase: MM59RIKEN_11790.
5. N-(5'-Phospho-D-1'-ribulosylformimino)-5-amino-1-(5''-phospho-D-ribosyl)-4-imidazolecarboxamide => D-erythro-1-(Imidazol-4-yl)glycerol 3-phosphate. N-(5'-Phospho-D-1'-ribulosylformimino)-5-amino-1-(5''-phospho-D-ribosyl)-4-imidazolecarboxamide + L-Glutamine <=> D-erythro-1-(Imidazol-4-yl)glycerol 3-phosphate + 1-(5'-Phosphoribosyl)-5-amino-4-imidazolecarboxamide + L-Glutamate (R04558, EC 4.3.2.10). Catalysed by imidazole glycerol-phosphate synthase subunit HisF: hisF (MM59RIKEN_11800); imidazole glycerol-phosphate synthase subunit HisH: hisH (MM59RIKEN_11770).
6. D-erythro-1-(Imidazol-4-yl)glycerol 3-phosphate => 3-(Imidazol-4-yl)-2-oxopropyl phosphate. D-erythro-1-(Imidazol-4-yl)glycerol 3-phosphate <=> 3-(Imidazol-4-yl)-2-oxopropyl phosphate + H2O (R03457, EC 4.2.1.19). Catalysed by imidazoleglycerol-phosphate dehydratase: hisB (MM59RIKEN_11760).
7. 3-(Imidazol-4-yl)-2-oxopropyl phosphate <=> L-Histidinol phosphate. L-Histidinol phosphate + 2-Oxoglutarate <=> 3-(Imidazol-4-yl)-2-oxopropyl phosphate + L-Glutamate (R03243, EC 2.6.1.9). Catalysed by histidinol-phosphate aminotransferase: hisC (MM59RIKEN_11750).
8. L-Histidinol phosphate => L-Histidinol. L-Histidinol phosphate + H2O <=> L-Histidinol + Orthophosphate (R03013, EC 3.1.3.15). Catalysed by histidinol-phosphatase (PHP family): MM59RIKEN_11820, MM59RIKEN_12110, hisK_1 (MM59RIKEN_18120), hisK_2 (MM59RIKEN_18130).
9. L-Histidinol => L-Histidinal. L-Histidinol + NAD+ <=> L-Histidinal + NADH + H+ (R03012, EC 1.1.1.23). Catalysed by histidinol dehydrogenase: hisD (MM59RIKEN_11740).
10. L-Histidinal => L-Histidine. L-Histidinal + H2O + NAD+ <=> L-Histidine + NADH + H+ (R01163, EC 1.1.1.23). Catalysed by histidinol dehydrogenase: hisD.

Further reactions:
* Imidazole-4-acetaldehyde => Imidazole-4-acetate. Imidazole-4-acetaldehyde + NAD+ + H2O <=> Imidazole-4-acetate + NADH + H+ (R04065, EC 1.2.1.3). Catalysed by aldehyde dehydrogenase (NAD+): MM59RIKEN_19010.

Name of this pathway: Histidine metabolism - Pusillibacter faecalis
KEGG pathway pfaa00340
Class: Metabolism > Amino acid metabolism

Modules complete in this genome:
* Histidine biosynthesis, PRPP => histidine (M00026)
